Nucleotide excision repair - Peptoniphilus harei
KEGG pathway phar03420
Organism: Peptoniphilus harei (Prokaryotes > Bacteria > other Bacillota > Peptoniphilus)
Derived from the reference map by orthology, which does not show that the pathway is active here.
Class: Genetic Information Processing > Replication and repair

Nucleotide excision repair (NER) is a mechanism to recognize and repair bulky DNA damage caused by compounds, environmental carcinogens, and exposure to UV-light. In humans hereditary defects in the NER pathway are linked to at least three diseases: xeroderma pigmentosum (XP), Cockayne syndrome (CS), and trichothiodystrophy (TTD). The repair of damaged DNA involves at least 30 polypeptides within two different sub-pathways of NER known as transcription-coupled repair (TCR-NER) and global genome repair (GGR-NER). TCR refers to the expedited repair of lesions located in the actively transcribed strand of genes by RNA polymerase II (RNAP II). In GGR-NER the first step of damage recognition involves XPC-hHR23B complex together with XPE complex (in prokaryotes, uvrAB complex). The following steps of GGR-NER and TCR-NER are similar.

Genes:
mfd (NCTC13077_01215): Transcription-repair-coupling factor [K03723; EC 5.6.2.4]
uvrA (NCTC13077_00294): Excinuclease ABC subunit A [K03701]
uvrB (NCTC13077_00293): excinuclease ABC subunit B [K03702]
uvrC (NCTC13077_00699): Excinuclease ABC subunit C [K03703]
yjcD (NCTC13077_00542): Putative ATP-dependent DNA helicase yjcD [K03657; EC 5.6.2.4]
pcrA (NCTC13077_00895): ATP-dependent DNA helicase pcrA [K03657; EC 5.6.2.4]
NCTC13077_01317: ATP-dependent DNA helicase Rep [K03657; EC 5.6.2.4]
polA (NCTC13077_01114): DNA polymerase I [K02335; EC 2.7.7.7]
ligA (NCTC13077_00894): DNA ligase [K01972; EC 6.5.1.2]
NCTC13077_01236: bifunctional ATP-dependent DNA helicase/DNA polymerase III subunit epsilon [K10844; EC 5.6.2.3]
